Coenzyme A biosynthesis in Xenorhabdus vietnamensis

Class: Cofactor biosynthesis. Proteins placed by automatic annotation (unreviewed entries).

Sub-pathway: CoA from (R)-pantothenate
Step 1 of 5: pantothenate kinase (EC 2.7.1.33). Genes: coaA (Xvie_03396, A0A1Y2S9K0)
  (R)-pantothenate + ATP = (R)-4'-phosphopantothenate + ADP + H(+) [RHEA:16373]
Step 3 of 5: phosphopantothenoylcysteine decarboxylase (EC 4.1.1.36); phosphopantothenate--cysteine ligase (CTP) (EC 6.3.2.5). Genes: coaBC (Xvie_02877, A0A1Y2S9T1)
  N-[(R)-4-phosphopantothenoyl]-L-cysteine + H(+) = (R)-4'-phosphopantetheine + CO2 [RHEA:16793]
  (R)-4'-phosphopantothenate + L-cysteine + CTP = N-[(R)-4-phosphopantothenoyl]-L-cysteine + CMP + diphosphate + H(+) [RHEA:19397]
Step 4 of 5: pantetheine-phosphate adenylyltransferase (EC 2.7.7.3). Genes: coaD (Xvie_02887, A0A1Y2S9U1)
  (R)-4'-phosphopantetheine + ATP + H(+) = 3'-dephospho-CoA + diphosphate [RHEA:19801]
Step 5 of 5: dephospho-CoA kinase (EC 2.7.1.24). Genes: coaE (Xvie_01383, A0A1Y2SET3)
  3'-dephospho-CoA + ATP = ADP + CoA + H(+) [RHEA:18245]
